Pathway: Efferocytosis - Bartonella taylorii
KEGG pathway btay04148
Organism: Bartonella taylorii (Prokaryotes > Bacteria > Alphaproteobacteria > Bartonella)
Projected from a reference pathway through KEGG orthologs, so not all of it need apply to this organism.
Class: Cellular Processes > Transport and catabolism

## Genes
LAJ60_03520: type III PLP-dependent enzyme [K01581; EC 4.1.1.17]
petA (LAJ60_03335): ubiquinol-cytochrome c reductase iron-sulfur subunit [K00411; EC 7.1.1.8]
